GDP-L-fucose biosynthesis via de novo pathway in Promethearchaeum syntrophicum

Class: Nucleotide-sugar biosynthesis. Proteins placed by automatic annotation (unreviewed entries).

Sub-pathway: GDP-L-fucose from GDP-alpha-D-mannose
Step 2 of 2: GDP-L-fucose synthase (EC 1.1.1.271). Genes: fcl (DSAG12_01849, A0A5B9DAJ0)
  GDP-beta-L-fucose + NADP(+) = GDP-4-dehydro-alpha-D-rhamnose + NADPH + H(+) [RHEA:18885]
